Acetyl-CoA biosynthesis in Aquisalimonas asiatica

Class: Metabolic intermediate biosynthesis. Proteins placed by automatic annotation (unreviewed entries).

Sub-pathway: acetyl-CoA from acetate
Step 1 of 2: acetate kinase (EC 2.7.2.1). Genes: ackA (SAMN04488052_11369, A0A1H8VLG9)
  acetate + ATP = acetyl phosphate + ADP [RHEA:11352]
